L-threonine degradation via oxydo-reductase pathway in Ruegeria conchae

Class: Amino-acid degradation. Proteins placed by automatic annotation (unreviewed entries).

Sub-pathway: glycine from L-threonine
Step 2 of 2: glycine C-acetyltransferase (EC 2.3.1.29). Genes: kbl (CLV75_4376, A0A497YRJ3)
  glycine + acetyl-CoA = (2S)-2-amino-3-oxobutanoate + CoA [RHEA:20736]
